superpathway of pyrimidine deoxyribonucleotides de novo biosynthesis (E. coli)

Organism: Oropetium thomaeum
Source: OthomaeumCyc enzyme list, placed on PMN pathways by enzyme name (computationally predicted pathway/genome database)

Steps:
[pyrimidine deoxyribonucleotides de novo biosynthesis II]
1. formate + CTP + H+ => dCTP + CO2 + H2O (EC 1.1.98.6; RXN0-723)
   no enzyme is linked to this step in the database
2. H+ + H2O + dCTP => ammonium + dUTP (EC 3.5.4.13; DCTP-DEAM-RXN)
   no enzyme is linked to this step in the database
3. formate + UTP + H+ => dUTP + CO2 + H2O (EC 1.1.98.6; RXN0-724)
   no enzyme is linked to this step in the database
4. dUTP + H2O => H+ + dUMP + diphosphate (EC 3.6.1.23, 3.6.1.9; DUTP-PYROP-RXN)
   enzyme: dUTP diphosphatase, encoded by Oropetium_20150105_22021
   follows step 2
5. a 5,10-methylenetetrahydrofolate + dUMP => dTMP + a 7,8-dihydrofolate (EC 2.1.1.45; THYMIDYLATESYN-RXN)
   enzyme: thymidylate synthase, encoded by Oropetium_20150105_26924, Oropetium_20150105_16894
6. ATP + dTMP => ADP + dTDP (EC 2.7.4.12, 2.7.4.13, 2.7.4.9; DTMPKI-RXN)
   enzyme: dTMP kinase, encoded by Oropetium_20150105_10402, Oropetium_20150105_22248
7. ATP + dTDP => ADP + dTTP (EC 2.7.4.6; DTDPKIN-RXN)
   no enzyme is linked to this step in the database
8. CDP + a reduced NrdH glutaredoxin-like protein => dCDP + an oxidized NrdH glutaredoxin-like protein + H2O (EC 1.17.4.1; RIBONUCLEOSIDE-DIP-REDUCTII-RXN)
   no enzyme is linked to this step in the database
   follows step 12
9. UDP + a reduced NrdH glutaredoxin-like protein => dUDP + an oxidized NrdH glutaredoxin-like protein + H2O (EC 1.17.4.1; RXN0-722)
   no enzyme is linked to this step in the database
[pyrimidine deoxyribonucleotides de novo biosynthesis I]
10. UDP + a reduced thioredoxin => dUDP + an oxidized thioredoxin + H2O (EC 1.17.4.1; UDPREDUCT-RXN)
   enzyme: ribonucleoside-diphosphate reductase, encoded by Oropetium_20150105_17399, Oropetium_20150105_16015, Oropetium_20150105_04555
11. ATP + dUDP => ADP + dUTP (EC 2.7.4.6; DUDPKIN-RXN)
   no enzyme is linked to this step in the database
12. H2O + CTP => H+ + phosphate + CDP (EC 3.6.1.15; RXN-12195)
   no enzyme is linked to this step in the database
13. CDP + a reduced thioredoxin => dCDP + an oxidized thioredoxin + H2O (EC 1.17.4.1; CDPREDUCT-RXN)
   enzyme: ribonucleoside-diphosphate reductase, encoded by Oropetium_20150105_17399, Oropetium_20150105_16015, Oropetium_20150105_04555
14. ATP + dCDP => ADP + dCTP (EC 2.7.4.6; DCDPKIN-RXN)
   no enzyme is linked to this step in the database

Genes (8): Oropetium_20150105_22021, Oropetium_20150105_26924, Oropetium_20150105_16894, Oropetium_20150105_10402, Oropetium_20150105_22248, Oropetium_20150105_17399, Oropetium_20150105_16015, Oropetium_20150105_04555

Identifier: PWY0-166
Pathway class: Pyrimidine Deoxyribonucleotide De Novo Biosynthesis
Sub-pathways: pyrimidine deoxyribonucleotides de novo biosynthesis II; pyrimidine deoxyribonucleotides de novo biosynthesis I
Evidence in the reference record: experimental

Summary (from the reference record of this pathway):
General background: The de novo biosynthesis of pyrimidine deoxyribonucleotides concerns the conversion and interconversion of the pyrimidine ribonucleotides, i.e. UDP and CDP (compare pyrimidine ribonucleotides interconversion) to their various deoxy derivatives. Pyrimidine deoxyribonucleotides are building stones of the DNA and are involved in many other cellular processes considered of vital importance for plant growth and development [PMID 16669783] [PMID 14977572]. About the pathway: Many of the enzymes involved in this pathway have not yet been characterized in Arabidopsis thaliana or in other plants in general. Insofar the pathway as a whole is not fully supported by the scientific literature. Some of the enzymes such as nucleoside-diphosphate kinases (NDK's) contributing to the depicted pathway may overlap functionally with other similar pathways. The AtNDK-2 participating in the modification of pyrimidine and purine nucleotides [PMID 12506203] [PMID 15465053] has been identified and characterized in Arabidopsis thaliana, however, the full biochemical scope in terms of suitable substrates and involvement in other biosyntheses still awaits further research. It has already been shown that NDK's influence phytochrome mediated growth and developmental processes [PMID 15561724], interact with mitogen-activated protein kinases (MAPKs) to mitigate environmental stress caused by reactive oxygen species (ROS) [PMID 12506203] and are involved in auxin-regulated processes [PMID 15927941]. The bi-functional dihydrofolat reductase (DHFR)/thymidylate synthase (TS) involved in the interconversion of dUMP and dTMP pyrimidines has been identified in Arabidopsis however its biochemically characterization remains to be carried out [PMID 8374616]. One of the enzymes committed to catalyze the first steps in this pathway, the interconversion of pyrimidines such as UDP and CDP to their deoxygenated form, i.e. ribonucleotide reductase (RNR - EC 1.17.4.1) has been found to form a heterodimer consisting of two R1 (large subunit) and two R2 (small subunit) components. The large subunit of RNR is encoded by a single gene in Arabidopsis [PMID 7821432] whereas the small subunit of RNR is encoded by a small gene family of three genes [PMID 16399800]. Both subunits have been isolated and characterized [PMID 17346262] and their molecular function to express ribonucleotide reductase activity demonstrated as a protein complex [PMID 10542051].
